L-threonine biosynthesis in Thermonema lapsum

Class: Amino-acid biosynthesis. Proteins placed by automatic annotation (unreviewed entries).

Sub-pathway: L-threonine from L-aspartate
Step 1 of 5: aspartate kinase (EC 2.7.2.4). Genes: FHS56_001635 (A0A846MRY6), FHS56_002422 (A0A846MT43)
  L-aspartate + ATP = 4-phospho-L-aspartate + ADP [RHEA:23776]
Step 2 of 5: aspartate-semialdehyde dehydrogenase (EC 1.2.1.11). Genes: asd (FHS56_002433, A0A846MTW9)
  L-aspartate 4-semialdehyde + phosphate + NADP(+) = 4-phospho-L-aspartate + NADPH + H(+) [RHEA:24284]
Step 3 of 5: homoserine dehydrogenase (EC 1.1.1.3). Genes: FHS56_000960 (A0A846MPL1)
  L-homoserine + NADP(+) = L-aspartate 4-semialdehyde + NADPH + H(+) [RHEA:15761]
